Organism: Rattus norvegicus (translated from human by orthology)
Evidence: text mining, prediction, high-throughput screens or automatic expansion of pathway diagrams; not curated as such by hand

Text-mined or predicted regulation:
- A6JJR8 acts on [this gene product] [NetworKIN; PMID 17570479]
- Cdk2 acts on [this gene product] [NetworKIN; PMID 17570479]
- Csnk1e acts on [this gene product] [NetworKIN; PMID 17570479]
- Gsk3b acts on [this gene product] [NetworKIN; PMID 17570479]
- Myc (Myc proto-oncogene protein) induces transcription of [this gene product] [ENCODE-proximal, TFactS, DoRothEA confidence D; PMID 11983916]
- Transcription factors without a cited paper, each regulates transcription of [this gene product]: A0A8I5ZMQ8 [ENCODE-distal, PAZAR, DoRothEA confidence D]; A0A8I5ZPH2, A6HRJ3, Clock, Smad5, Snapc4, Srebf1, Tfdp1 [ReMap, DoRothEA confidence D]; A6IHU9, Egr1, Esr1, Ets1, Tfap2c [PAZAR, DoRothEA confidence D]; A6JIQ4, A6K2T4, A6K7B1, Foxa1, Hnf4a, Hnf4g, Jund, Rxra, Sp1 [ENCODE-distal]; E2f4 [ARACNe-GTEx, PAZAR, DoRothEA confidence D]; Ep300, Max [ENCODE-proximal]; Mitf [HOCOMOCO, PAZAR, DoRothEA confidence C]
- Phosphorylation at Thr81 by Cdk2 [KEA; PMID 17570479]; Gsk3b [KEA; PMID 17570479]; A6JJR8 [KEA; PMID 17570479]

Target: Eif3b
Identifier: Q4G061
Protein name: Eukaryotic translation initiation factor 3 subunit B